Lipoprotein biosynthesis (signal peptide cleavage) in Kocuria subflava

Class: Protein modification. Proteins placed by automatic annotation (unreviewed entries).

Other members. Genes: lspA (GTW58_02790, A0A846TSY2), lspA (GTW58_05415, A0A846U6Y5)
